EMBL GEMs Saccharicrinis fermentans DSM 9555 JCM 21142: Vitamins and Cofactor Biosynthesis
Organism: Saccharicrinis fermentans DSM 9555 JCM 21142
7 reactions and 5 genes.
The model file names no subsystems; reactions are grouped by the subsystem or pathway that their identifiers have in BiGG, VMH, KEGG or MetaCyc, so a group may be only a fragment of its pathway.

1. Acyl Carrier Protein Synthase (ACPS), EC 3.6.1.-
   CoA + H2O → 2 H+ + Pantetheine 4'-phosphate + Adenosine 3',5'-bisphosphate  (cytosol)
   Genes: WP_044212683.1

2. Oxygen Independent coproporphyrinogen-III oxidase (CPPPGOAN2)
   2 S-Adenosyl-L-methionine + Coproporphyrinogen III + 2 NADPH + 2 Ferredoxin (oxidized form 4:2) → 2 CO2 + 2 5'-Deoxyadenosine + 2 H+ + 2 L-Methionine + 2 NADP+ + Protoporphyrinogen IX + 2 Ferredoxin (reduced form 4:2)  (cytosol)
   Genes: WP_027472967.1

3. Protoporphyrinogen oxidase (anaerobic, FAD) (PPPGO4)
   3 FAD + Protoporphyrinogen IX → 3 FADH2 + Protoporphyrin  (cytosol)
   Genes: WP_027471154.1

4. Hydroxymethylpyrimidine kinase (CTP) (HMPK2)
   4-Amino-5-hydroxymethyl-2-methylpyrimidine + CTP → 4-Amino-2-methyl-5-phosphomethylpyrimidine + CDP + H+  (cytosol)
   Genes: WP_027471530.1

5. Hydroxymethylpyrimidine kinase (UTP) (HMPK3)
   4-Amino-5-hydroxymethyl-2-methylpyrimidine + UTP → 4-Amino-2-methyl-5-phosphomethylpyrimidine + H+ + UDP  (cytosol)
   Genes: WP_027471530.1

6. Hydroxymethylpyrimidine kinase (GTP) (HMPK4)
   4-Amino-5-hydroxymethyl-2-methylpyrimidine + GTP → 4-Amino-2-methyl-5-phosphomethylpyrimidine + GDP + H+  (cytosol)
   Genes: WP_027471530.1

7. Phosphopantothenate-cysteine ligase (PPNCL), EC 6.3.2.5
   D-4'-Phosphopantothenate + CTP + L-Cysteine → N-((R)-4-Phosphopantothenoyl)-L-cysteine + CDP + H+ + Phosphate  (cytosol)
   Genes: WP_027470678.1

Genes: WP_044212683.1, WP_027472967.1, WP_027471530.1, WP_027470678.1, WP_027471154.1